A KEGG organism pathway
Organism: Flavobacterium okayamense (Prokaryotes > Bacteria > Bacteroidota > Flavobacterium)
The steps and any description are KEGG's general ones. This genome's genes are matched to them by orthology.
Only part of this genome's gene assignments is listed here.

Reaction sequence 1 (genes listed for only part of it):
(1) Chorismate <=> Isochorismate (R01717, EC 5.4.4.2). Catalysed by isochorismate synthase: menF (KK2020170_21550).
(2) Isochorismate => 2-Succinyl-5-enolpyruvyl-6-hydroxy-3-cyclohexene-1-carboxylate. Isochorismate + 2-Oxoglutarate <=> 2-Succinyl-5-enolpyruvyl-6-hydroxy-3-cyclohexene-1-carboxylate + CO2 (R08165, EC 2.2.1.9). Catalysed by 2-succinyl-5-enolpyruvyl-6-hydroxy-3-cyclohexene-1-carboxylate synthase: menD (KK2020170_23870).
(3) 2-Succinyl-5-enolpyruvyl-6-hydroxy-3-cyclohexene-1-carboxylate => (1R,6R)-6-Hydroxy-2-succinylcyclohexa-2,4-diene-1-carboxylate. Reaction R08166.
(4) (1R,6R)-6-Hydroxy-2-succinylcyclohexa-2,4-diene-1-carboxylate => 2-Succinylbenzoate. 2-Succinylbenzoate + H2O <=> (1R,6R)-6-Hydroxy-2-succinylcyclohexa-2,4-diene-1-carboxylate (R04031, EC 4.2.1.113). Catalysed by o-succinylbenzoate synthase: menC (KK2020170_22390).
(5) 2-Succinylbenzoate => 2-Succinylbenzoyl-CoA. ATP + 2-Succinylbenzoate + CoA <=> AMP + Diphosphate + 2-Succinylbenzoyl-CoA (R04030, EC 6.2.1.26). Catalysed by o-succinylbenzoate---CoA ligase: menE (KK2020170_20740).
(6) 2-Succinylbenzoyl-CoA <=> 1,4-Dihydroxy-2-naphthoyl-CoA. 2-Succinylbenzoyl-CoA <=> 1,4-Dihydroxy-2-naphthoyl-CoA + H2O (R07263, EC 4.1.3.36). Catalysed by naphthoate synthase: menB (KK2020170_22420).
(7) 1,4-Dihydroxy-2-naphthoyl-CoA => 1,4-Dihydroxy-2-naphthoate. Reaction R07262.
(8) 1,4-Dihydroxy-2-naphthoate + all-trans-Polyprenyl diphosphate => Demethylmenaquinol. all-trans-Polyprenyl diphosphate + 1,4-Dihydroxy-2-naphthoate <=> Demethylmenaquinol + Diphosphate + CO2 (R10757, EC 2.5.1.74). Catalysed by 1,4-dihydroxy-2-naphthoate polyprenyltransferase: menA (KK2020170_22410).
(9) Demethylmenaquinol => Menaquinol. Demethylmenaquinol + S-Adenosyl-L-methionine <=> Menaquinol + S-Adenosyl-L-homocysteine (R09736, EC 2.1.1.163). Catalysed by demethylmenaquinone methyltransferase / 2-methoxy-6-polyprenyl-1,4-benzoquinol methylase: menG (KK2020170_03480).

Further reactions:
- 2-Methoxy-6-all-trans-polyprenyl-1,4-benzoquinol => 5-Methoxy-2-methyl-3-(all-trans-polyprenyl)benzene-1,4-diol. S-Adenosyl-L-methionine + 2-Methoxy-6-all-trans-polyprenyl-1,4-benzoquinol <=> S-Adenosyl-L-homocysteine + 5-Methoxy-2-methyl-3-(all-trans-polyprenyl)benzene-1,4-diol (R09737, EC 2.1.1.201). Catalysed by demethylmenaquinone methyltransferase / 2-methoxy-6-polyprenyl-1,4-benzoquinol methylase: menG.
- 3-(4-Hydroxyphenyl)pyruvate => Homogentisate. 3-(4-Hydroxyphenyl)pyruvate + Oxygen <=> Homogentisate + CO2 (R02521, EC 1.13.11.27). Catalysed by 4-hydroxyphenylpyruvate dioxygenase: hppD (KK2020170_05710).
- 2-Polyprenyl-6-methoxy-1,4-benzoquinone + S-Adenosyl-L-methionine <=> 2-Polyprenyl-3-methyl-6-methoxy-1,4-benzoquinone + S-Adenosyl-L-homocysteine (R08774). Catalysed by demethylmenaquinone methyltransferase / 2-methoxy-6-polyprenyl-1,4-benzoquinol methylase: menG.

The pathway described above: Ubiquinone and other terpenoid-quinone biosynthesis - Flavobacterium okayamense
KEGG pathway fok00130
Class: Metabolism > Metabolism of cofactors and vitamins
